Organism: Pseudomonas mosselii. Proteins placed by automatic annotation (unreviewed entries).

Sub-pathway: CoA from (R)-pantothenate
Step 1 of 5: pantothenate kinase (EC 2.7.1.33). Genes: coaX (FEM01_23935, A0A5R8YIY2)
  (R)-pantothenate + ATP = (R)-4'-phosphopantothenate + ADP + H(+) [RHEA:16373]
Step 3 of 5: phosphopantothenoylcysteine decarboxylase (EC 4.1.1.36); phosphopantothenate--cysteine ligase (CTP) (EC 6.3.2.5). Genes: coaBC (FEM01_17155, A0A5R8YV04)
  N-[(R)-4-phosphopantothenoyl]-L-cysteine + H(+) = (R)-4'-phosphopantetheine + CO2 [RHEA:16793]
  (R)-4'-phosphopantothenate + L-cysteine + CTP = N-[(R)-4-phosphopantothenoyl]-L-cysteine + CMP + diphosphate + H(+) [RHEA:19397]
Step 4 of 5: pantetheine-phosphate adenylyltransferase (EC 2.7.7.3). Genes: coaD (FEM01_16160, A0A5R8YYL7)
  (R)-4'-phosphopantetheine + ATP + H(+) = 3'-dephospho-CoA + diphosphate [RHEA:19801]
Step 5 of 5: dephospho-CoA kinase (EC 2.7.1.24). Genes: coaE (FEM01_12315, A0A5R8Z2G8)
  3'-dephospho-CoA + ATP = ADP + CoA + H(+) [RHEA:18245]

Pathway: coenzyme A biosynthesis (cofactor biosynthesis) in Pseudomonas mosselii.
